MapMan bin: Secondary metabolism > terpenoids > carotenoid biosynthesis > carotenes > zeta-carotene desaturase (ZDS)
Species: Cucumis sativus L.
Database: MapMan bin assignment (PLAZA 5.0)
Identifier: 9.1.6.1.4
Parent bin: Secondary metabolism > terpenoids > carotenoid biosynthesis > carotenes

Genes assigned to this bin (1):
- CsaV3_1G045650
